Chromatin organisation > DNA methylation > RNA-directed DNA methylation (RdDM) pathway > RNA polymerase-IV-positioning factor (SHH)
Gossypium hirsutum, MapMan bin assignment (PLAZA 5.0)

Identifier: 12.5.1.7
Parent bin: Chromatin organisation > DNA methylation > RNA-directed DNA methylation (RdDM) pathway

Genes assigned to this bin (11):
- Gohir.A06G091900
- Gohir.D06G091400
- Gohir.D10G067500
- Gohir.A10G066200
- Gohir.D13G152290
- Gohir.A13G147500
- Gohir.A05G045700
- Gohir.D01G046500
- Gohir.D13G193600
- Gohir.A01G060000
- Gohir.D05G047400
